# Cellular respiration > oxidative phosphorylation > NADH dehydrogenase complex > non-core modules > alpha subcomplex

Organism: Avicennia marina
Source: MapMan bin assignment (PLAZA 5.0)

Cellular respiration > oxidative phosphorylation > NADH dehydrogenase complex > non-core modules > alpha subcomplex > component NDUFA13 (1):
MSTRG.24643

Cellular respiration > oxidative phosphorylation > NADH dehydrogenase complex > non-core modules > alpha subcomplex > component NDUFA2 (1):
MSTRG.18590

Cellular respiration > oxidative phosphorylation > NADH dehydrogenase complex > non-core modules > alpha subcomplex > component NDUFA3 (1):
- MSTRG.17355

Cellular respiration > oxidative phosphorylation > NADH dehydrogenase complex > non-core modules > alpha subcomplex > component NDUFA5 (2):
- MSTRG.72
- MSTRG.8697

Cellular respiration > oxidative phosphorylation > NADH dehydrogenase complex > non-core modules > alpha subcomplex > component NDUFA6 (1):
- MSTRG.5074

Cellular respiration > oxidative phosphorylation > NADH dehydrogenase complex > non-core modules > alpha subcomplex > component NDUFA8 (1):
- MSTRG.9205

Cellular respiration > oxidative phosphorylation > NADH dehydrogenase complex > non-core modules > alpha subcomplex > component NDUFA9 (1):
MSTRG.18357

Identifier: 2.4.1.4.1
Parent bin: Cellular respiration > oxidative phosphorylation > NADH dehydrogenase complex > non-core modules
Child terms with annotated genes: Cellular respiration > oxidative phosphorylation > NADH dehydrogenase complex > non-core modules > alpha subcomplex > component NDUFA13 (1); Cellular respiration > oxidative phosphorylation > NADH dehydrogenase complex > non-core modules > alpha subcomplex > component NDUFA2 (1); Cellular respiration > oxidative phosphorylation > NADH dehydrogenase complex > non-core modules > alpha subcomplex > component NDUFA3 (1); Cellular respiration > oxidative phosphorylation > NADH dehydrogenase complex > non-core modules > alpha subcomplex > component NDUFA5 (2); Cellular respiration > oxidative phosphorylation > NADH dehydrogenase complex > non-core modules > alpha subcomplex > component NDUFA6 (1); Cellular respiration > oxidative phosphorylation > NADH dehydrogenase complex > non-core modules > alpha subcomplex > component NDUFA8 (1); Cellular respiration > oxidative phosphorylation > NADH dehydrogenase complex > non-core modules > alpha subcomplex > component NDUFA9 (1)
